UDP-alpha-D-glucuronate biosynthesis in Corynebacterium occultum

Class: Nucleotide-sugar biosynthesis. Proteins placed by automatic annotation (unreviewed entries).

Sub-pathway: UDP-alpha-D-glucuronate from UDP-alpha-D-glucose
Step 1 of 1: UDP-glucose 6-dehydrogenase (EC 1.1.1.22). Genes: tuaD (COCCU_12815, A0A6B8VWE5)
  UDP-alpha-D-glucose + 2 NAD(+) + H2O = UDP-alpha-D-glucuronate + 2 NADH + 3 H(+) [RHEA:23596]
